Organism: Zea mays Ms71
Source: MaizeGDB_E2P2_Ms71 E2P2 pathway table (computationally predicted pathway/genome database)

Reactions in order:
1. a palmitoyl-[acp] + malonyl-CoA + H+ => a 3-oxooctadecanoyl-[acp] + CO2 + coenzyme A (EC 2.3.1.41)
   enzyme: beta-ketoacyl-[acyl-carrier-protein] synthase I, encoded by Zm00035ab112190, Zm00035ab244140, Zm00035ab289220, Zm00035ab387970
2. a 3-oxooctadecanoyl-[acp] + NADPH + H+ => a (3R)-3-hydroxyoctadecanoyl-[acp] + NADP+ (EC 1.1.1.100)
   no enzyme is linked to this step in the database
3. a (3R)-3-hydroxyoctadecanoyl-[acp] => a (2E)-octadec-2-enoyl-[acp] + H2O (EC 4.2.1.59)
   no enzyme is linked to this step in the database
4. a (2E)-octadec-2-enoyl-[acp] + NADH + H+ => a stearoyl-[acp] + NAD+ (EC 1.3.1.9)
   enzyme: enoyl-[acyl-carrier-protein] reductase (NADH), encoded by Zm00035ab026820, Zm00035ab026830, Zm00035ab034910, Zm00035ab050890, Zm00035ab053170, Zm00035ab181460, Zm00035ab320850
5. a stearoyl-[acp] + H2O => stearate + a soluble [acyl-carrier protein] + H+ (EC 3.1.2.14)
   enzyme: oleoyl-[acyl-carrier-protein] hydrolase, encoded by Zm00035ab097390, Zm00035ab105000, Zm00035ab280710, Zm00035ab287550, Zm00035ab313130, Zm00035ab330750, Zm00035ab391450, Zm00035ab400120, Zm00035ab450510
6. stearate + coenzyme A + ATP => stearoyl-CoA + AMP + diphosphate (EC 6.2.1.3)
   enzyme: long-chain-fatty-acid--CoA ligase, encoded by Zm00035ab011300, Zm00035ab096210, Zm00035ab122380, Zm00035ab133300, Zm00035ab157310, Zm00035ab161700, Zm00035ab161850, Zm00035ab163100, Zm00035ab202380, Zm00035ab203130, Zm00035ab207280, Zm00035ab208550, Zm00035ab216910, Zm00035ab379110, Zm00035ab390620, Zm00035ab419880, Zm00035ab423080, Zm00035ab427150, Zm00035ab433340, Zm00035ab451340, Zm00035ab453260, Zm00035ab454970

Genes (42): Zm00035ab112190, Zm00035ab244140, Zm00035ab289220, Zm00035ab387970, Zm00035ab026820, Zm00035ab026830, Zm00035ab034910, Zm00035ab050890, Zm00035ab053170, Zm00035ab181460, Zm00035ab320850, Zm00035ab097390, Zm00035ab105000, Zm00035ab280710, Zm00035ab287550, Zm00035ab313130, Zm00035ab330750, Zm00035ab391450, Zm00035ab400120, Zm00035ab450510, Zm00035ab011300, Zm00035ab096210, Zm00035ab122380, Zm00035ab133300, Zm00035ab157310, Zm00035ab161700, Zm00035ab161850, Zm00035ab163100, Zm00035ab202380, Zm00035ab203130, Zm00035ab207280, Zm00035ab208550, Zm00035ab216910, Zm00035ab379110, Zm00035ab390620, Zm00035ab419880, Zm00035ab423080, Zm00035ab427150, Zm00035ab433340, Zm00035ab451340, Zm00035ab453260, Zm00035ab454970

The pathway described above is: stearate biosynthesis II (bacteria and plants)

Identifier: PWY-5989
Synonyms: stearic acid biosynthesis
Pathway class: Stearate Biosynthesis
Linked pathways: a palmitoyl-[acp] -> palmitate biosynthesis II (bacteria and plants); palmitate -> palmitate biosynthesis II (bacteria and plants)
Evidence in the reference record: computational

Summary (from the reference record of this pathway):
Stearate is a saturated fatty acid that occurs in many animal and vegetable fats and oils. It is an important constituent of milk fats, lard, and cocoa and shea butters. Stearate was first described by Michel Eugene Chevreul in 1823, and its name comes from Greek for "hard fat", reflecting the fact that stearate forms a waxy solid. In plants elongation to stearate appears to continue via [acp]-bound intermediates, and stearoyl-[acp] has been detected in many species [PMID 4831331]. The elongation from palmitoyl-[acp] to stearoyl-[acp] is catalyzed by KASII (beta-ketoacyl-[acp] synthase II). Stearoyl-[acp] can be hydrolyzed by acyl-ACP thioesterase enzymes, in which case the free fatty acids are exported to the cytosol [PMID 7734968]. A second route involves acyl-ACP desaturase enzymes, which introduce a double bond in the 9 position of stearoyl-[acp] to generate oleoyl-[acp] (see oleate biosynthesis I (plants)). Since the activity of the desaturase enzymes is often very high, oleate is often the main product of intraplastidial fatty acid synthesis [PMID 8652653].
